Pathway: Tyrosine metabolism - Natronomonas halophila
KEGG pathway nho00350
Organism: Natronomonas halophila (Prokaryotes > Archaea > Methanobacteriota > Natronomonas)
Derived from the reference map by orthology, which does not show that the pathway is active here.
Only part of this genome's gene assignments is listed here.
Class: Metabolism > Amino acid metabolism

## Reactions
  L-Tyrosine <=> 3-(4-Hydroxyphenyl)pyruvate. L-Tyrosine + 2-Oxoglutarate <=> 3-(4-Hydroxyphenyl)pyruvate + L-Glutamate (R00734, EC 2.6.1.1). Catalysed by aspartate aminotransferase: HWV23_05405, HWV23_09085.
  L-Tyrosine => Tyramine. L-Tyrosine <=> Tyramine + CO2 (R00736, EC 4.1.1.25). Catalysed by tyrosine decarboxylase / aspartate 1-decarboxylase: mfnA (HWV23_12190).
